FAD biosynthesis in Cellulomonas soli

Class: Cofactor biosynthesis. Proteins placed by automatic annotation (unreviewed entries).

Sub-pathway: FAD from FMN
Step 1 of 1: FAD synthase (EC 2.7.7.2); riboflavin kinase (EC 2.7.1.26). Genes: CSO01_12640 (A0A512PBG5)
  FMN + ATP + H(+) = FAD + diphosphate [RHEA:17237]
  riboflavin + ATP = FMN + ADP + H(+) [RHEA:14357]
